A KEGG organism pathway
Organism: Aquipseudomonas alcaligenes (Prokaryotes > Bacteria > other Gammaproteobacteria > Aquipseudomonas)
Projected from a reference pathway through KEGG orthologs, so not all of it need apply to this organism.
Only part of this genome's gene assignments is listed here.

Reaction sequence 1 (genes listed for only part of it)
(1) D-Glyceraldehyde 3-phosphate + Pyruvate <=> 1-Deoxy-D-xylulose 5-phosphate. Pyruvate + D-Glyceraldehyde 3-phosphate <=> 1-Deoxy-D-xylulose 5-phosphate + CO2 (R05636, EC 2.2.1.7). Catalysed by 1-deoxy-D-xylulose-5-phosphate synthase: A0T30_19420.
(2) 1-Deoxy-D-xylulose 5-phosphate => 2-C-Methyl-D-erythritol 4-phosphate. 2-C-Methyl-D-erythritol 4-phosphate + NADP+ <=> 1-Deoxy-D-xylulose 5-phosphate + NADPH + H+ (R05688, EC 1.1.1.267). Catalysed by 1-deoxy-D-xylulose-5-phosphate reductoisomerase: A0T30_07360.
(3) 2-C-Methyl-D-erythritol 4-phosphate => 4-(Cytidine 5'-diphospho)-2-C-methyl-D-erythritol. 2-C-Methyl-D-erythritol 4-phosphate + CTP <=> 4-(Cytidine 5'-diphospho)-2-C-methyl-D-erythritol + Diphosphate (R05633, EC 2.7.7.60). Catalysed by 2-C-methyl-D-erythritol 4-phosphate cytidylyltransferase: ispD (A0T30_07440).
(4) 4-(Cytidine 5'-diphospho)-2-C-methyl-D-erythritol => 2-Phospho-4-(cytidine 5'-diphospho)-2-C-methyl-D-erythritol. 4-(Cytidine 5'-diphospho)-2-C-methyl-D-erythritol + ATP <=> 2-Phospho-4-(cytidine 5'-diphospho)-2-C-methyl-D-erythritol + ADP (R05634, EC 2.7.1.148). Catalysed by 4-diphosphocytidyl-2-C-methyl-D-erythritol kinase: A0T30_06170.
(5) 2-Phospho-4-(cytidine 5'-diphospho)-2-C-methyl-D-erythritol => 2-C-Methyl-D-erythritol 2,4-cyclodiphosphate. 2-Phospho-4-(cytidine 5'-diphospho)-2-C-methyl-D-erythritol <=> 2-C-Methyl-D-erythritol 2,4-cyclodiphosphate + CMP (R05637, EC 4.6.1.12). Catalysed by 2-C-methyl-D-erythritol 2,4-cyclodiphosphate synthase: ispF (A0T30_17085).
(6) 2-C-Methyl-D-erythritol 2,4-cyclodiphosphate => 1-Hydroxy-2-methyl-2-butenyl 4-diphosphate. 2-C-Methyl-D-erythritol 2,4-cyclodiphosphate + 2 Reduced ferredoxin <=> 1-Hydroxy-2-methyl-2-butenyl 4-diphosphate + H2O + 2 Oxidized ferredoxin (R08689, EC 1.17.7.1). Catalysed by (E)-4-hydroxy-3-methylbut-2-enyl-diphosphate synthase: A0T30_17705. Alternatively: 1-Hydroxy-2-methyl-2-butenyl 4-diphosphate + H2O + Oxidized flavodoxin <=> 2-C-Methyl-D-erythritol 2,4-cyclodiphosphate + Reduced flavodoxin (R10859, EC 1.17.7.3). Catalysed by (E)-4-hydroxy-3-methylbut-2-enyl-diphosphate synthase: A0T30_17705.
(7) 1-Hydroxy-2-methyl-2-butenyl 4-diphosphate => Isopentenyl diphosphate. 1-Hydroxy-2-methyl-2-butenyl 4-diphosphate + 2 Reduced ferredoxin + 2 H+ <=> Isopentenyl diphosphate + 2 Oxidized ferredoxin + H2O (R05884, EC 1.17.7.4). Catalysed by 4-hydroxy-3-methylbut-2-en-1-yl diphosphate reductase: ispH (A0T30_18830).
(8) Isopentenyl diphosphate <=> Dimethylallyl diphosphate. Reaction R01123.

Reaction sequence 2
(1) Dimethylallyl diphosphate + Isopentenyl diphosphate => Geranyl diphosphate. Dimethylallyl diphosphate + Isopentenyl diphosphate <=> Diphosphate + Geranyl diphosphate (R01658, EC 2.5.1.1). Catalysed by geranylgeranyl diphosphate synthase, type II: A0T30_19400.
(2) Geranyl diphosphate + Isopentenyl diphosphate => trans,trans-Farnesyl diphosphate. Geranyl diphosphate + Isopentenyl diphosphate <=> Diphosphate + trans,trans-Farnesyl diphosphate (R02003, EC 2.5.1.10). Catalysed by geranylgeranyl diphosphate synthase, type II: A0T30_19400.
(3) trans,trans-Farnesyl diphosphate + Isopentenyl diphosphate => Geranylgeranyl diphosphate. trans,trans-Farnesyl diphosphate + Isopentenyl diphosphate <=> Diphosphate + Geranylgeranyl diphosphate (R02061, EC 2.5.1.29). Catalysed by geranylgeranyl diphosphate synthase, type II: A0T30_19400.

Further reactions
Acetyl-CoA <=> Acetoacetyl-CoA. 2 Acetyl-CoA <=> CoA + Acetoacetyl-CoA (R00238, EC 2.3.1.9). Catalysed by acetyl-CoA C-acetyltransferase: A0T30_07485, A0T30_14100, A0T30_18045.
trans-Anhydromevalonate 5-phosphate => Isopentenyl phosphate. trans-Anhydromevalonate 5-phosphate <=> Isopentenyl phosphate + CO2 (R12895, EC 4.1.1.126). Catalysed by flavin prenyltransferase: A0T30_04985.
1-Hydroxy-2-methyl-2-butenyl 4-diphosphate => Dimethylallyl diphosphate. Dimethylallyl diphosphate + 2 Oxidized ferredoxin + H2O <=> 1-Hydroxy-2-methyl-2-butenyl 4-diphosphate + 2 Reduced ferredoxin + 2 H+ (R08210, EC 1.17.7.4). Catalysed by 4-hydroxy-3-methylbut-2-en-1-yl diphosphate reductase: ispH.
trans,trans-Farnesyl diphosphate => di-trans,poly-cis-Undecaprenyl diphosphate. trans,trans-Farnesyl diphosphate + 8 Isopentenyl diphosphate <=> di-trans,poly-cis-Undecaprenyl diphosphate + 8 Diphosphate (R06447, EC 2.5.1.31). Catalysed by undecaprenyl diphosphate synthase: A0T30_07350.
trans,trans-Farnesyl diphosphate => all-trans-Octaprenyl diphosphate. trans,trans-Farnesyl diphosphate + 5 Isopentenyl diphosphate <=> all-trans-Octaprenyl diphosphate + 5 Diphosphate (R09248, EC 2.5.1.90). Catalysed by octaprenyl-diphosphate synthase: A0T30_18890.

The pathway described above: Terpenoid backbone biosynthesis - Aquipseudomonas alcaligenes
KEGG pathway palc00900
Class: Metabolism > Metabolism of terpenoids and polyketides
